One subsystem of Path2Models BMID000000142292, a genome-scale metabolic model of beta proteobacterium CB: 3 reactions and 2 genes.
The model assigns no subsystems; reactions are grouped by the KEGG pathway of their KEGG reaction, so a group may be only a fragment of its pathway. Arrows are two-way because the pipeline did not curate directions.

1. L-Valine:2-oxoglutarate aminotransferase, EC 2.6.1.42, 2.6.1.6
   3-methyl-2-oxobutanoate + L-glutamate <=> L-valine zwitterion + 2-oxoglutarate  (intracellular)
   Genes: D521_1813 or D521_1385
   KEGG R01214

2. L-Isoleucine:2-oxoglutarate aminotransferase, EC 2.6.1.42, 2.6.1.67
   2-oxoglutarate + L-isoleucine zwitterion <=> (S)-3-methyl-2-oxovalerate + L-glutamate  (intracellular)
   Genes: D521_1813
   KEGG R02199

3. L-Leucine:2-oxoglutarate aminotransferase, EC 2.6.1.42, 2.6.1.6, 2.6.1.67
   4-methyl-2-oxopentanoate + L-glutamate <=> L-leucine zwitterion + 2-oxoglutarate  (intracellular)
   Genes: D521_1813
   KEGG R01090

Genes: D521_1813, D521_1385

Subsystem: Glucosinolate biosynthesis